One subsystem of EMBL GEMs Nitrincola nitratireducens AK23, a genome-scale metabolic model of Nitrincola nitratireducens AK23: 108 reactions and 74 genes.
The model file names no subsystems; reactions are grouped by the subsystem or pathway that their identifiers have in BiGG, VMH, KEGG or MetaCyc, so a group may be only a fragment of its pathway.

reaction | equation | compartment | EC | gene rule | PMID
1,2 diacylglycerol transport via flipping (periplasm to cytoplasm, n-C14:1) | 1,2-Diacyl-sn-glycerol (ditetradec-7-enoyl, n-C14:1) [periplasm] → 1,2-Diacyl-sn-glycerol (ditetradec-7-enoyl, n-C14:1) [cytosol] | several | - | - | -
2-Acyl-sn-glycero-3-phosphoethanolamine (n-C14:0) transporter via facilitated diffusion (periplasm) | 2-Acyl-sn-glycero-3-phosphoethanolamine (n-C14:0) [periplasm] → 2-Acyl-sn-glycero-3-phosphoethanolamine (n-C14:0) [cytosol] | several | - | - | -
2-Acyl-sn-glycero-3-phosphoethanolamine (n-C14:1) transporter via facilitated diffusion (periplasm) | 2-Acyl-sn-glycero-3-phosphoethanolamine (n-C14:1) [periplasm] → 2-Acyl-sn-glycero-3-phosphoethanolamine (n-C14:1) [cytosol] | several | - | - | -
2DHGLCNkt tpp | H+ [periplasm] + 2-Dehydro-D-gluconate [periplasm] → H+ [cytosol] + 2-Dehydro-D-gluconate [cytosol] | several | - | - | -
4 hydroxyphenylacetate transport in via proton symport periplasm | H+ [periplasm] + 4-Hydroxyphenylacetate [periplasm] → H+ [cytosol] + 4-Hydroxyphenylacetate [cytosol] | several | - | WP_036513518.1 | -
Acetate reversible transport via proton symport (periplasm) | Acetate [periplasm] + H+ [periplasm] ⇌ Acetate [cytosol] + H+ [cytosol] | several | - | WP_036514183.1 | -
Na+/Acetate symport (periplasm) | Acetate [periplasm] + Sodium [periplasm] ⇌ Acetate [cytosol] + Sodium [cytosol] | several | - | WP_036514183.1 | -
Adenine transport via proton symport (reversible) (periplasm) | Adenine [periplasm] + H+ [periplasm] ⇌ Adenine [cytosol] + H+ [cytosol] | several | - | WP_036507820.1 | -
Arsenite transporter via sodium antiport (periplasm) | Arsenite [cytosol] + Sodium [periplasm] → Sodium [cytosol] + Arsenite [periplasm] | several | - | WP_036513495.1 | -
L-aspartate transport via ABC system (periplasm) | ATP [cytosol] + H2O [cytosol] + L-Aspartate [periplasm] → ADP [cytosol] + L-Aspartate [cytosol] + H+ [cytosol] + Phosphate [cytosol] | several | 3.6.3.21 | WP_036507641.1 and WP_036507642.1 and WP_036507643.1 and WP_036508084.1 | -
Butanol transport via proton symport (periplasm) | H+ [periplasm] + Butanol [periplasm] ⇌ H+ [cytosol] + Butanol [cytosol] | several | - | - | -
Butyrate transport via proton symport, reversible (periplasm) | Butyrate (n-C4:0) [periplasm] + H+ [periplasm] ⇌ Butyrate (n-C4:0) [cytosol] + H+ [cytosol] | several | - | WP_036514183.1 | -
Butyrate transport via sodium symport (periplasm) | Butyrate (n-C4:0) [periplasm] + Sodium [periplasm] → Butyrate (n-C4:0) [cytosol] + Sodium [cytosol] | several | - | WP_036514183.1 | -
Calcium transport via ABC system (periplasm) | ATP [cytosol] + H2O [cytosol] + Calcium [periplasm] → ADP [cytosol] + Calcium [cytosol] + H+ [cytosol] + Phosphate [cytosol] | several | 3.6.3.8 | WP_036509679.1 | -
Catechol transport via diffusion   periplasm | Catechol [periplasm] ⇌ Catechol [cytosol] | several | - | - | -
CO2 transporter via diffusion (periplasm) | CO2 [periplasm] ⇌ CO2 [cytosol] | several | - | none (spontaneous) | -
L-carnitine transport via ABC system (periplasm) | ATP [cytosol] + H2O [cytosol] + L-Carnitine [periplasm] → ADP [cytosol] + L-Carnitine [cytosol] + H+ [cytosol] + Phosphate [cytosol] | several | - | WP_036509962.1 and WP_036509965.1 and WP_036509968.1 | -
L-carnitine outward transport (H+ antiport) | L-Carnitine [periplasm] + H+ [periplasm] ⇌ L-Carnitine [cytosol] + H+ [cytosol] | several | - | - | -
D-carnitine transport via ABC system (periplasm) | ATP [cytosol] + H2O [cytosol] + D-Carnitine [periplasm] → ADP [cytosol] + D-Carnitine [cytosol] + H+ [cytosol] + Phosphate [cytosol] | several | - | WP_036509962.1 and WP_036509965.1 and WP_036509968.1 | -
D-carnitine outward transport (H+ antiport) | D-Carnitine [periplasm] + H+ [periplasm] ⇌ D-Carnitine [cytosol] + H+ [cytosol] | several | - | - | -
Crotonobetaine transport via ABC system (periplasm) | ATP [cytosol] + H2O [cytosol] + Crotonobetaine [periplasm] → ADP [cytosol] + Crotonobetaine [cytosol] + H+ [cytosol] + Phosphate [cytosol] | several | - | WP_036509962.1 and WP_036509965.1 and WP_036509968.1 | -
Cronobetaine outward transport (H+ antiport) | Crotonobetaine [periplasm] + H+ [periplasm] ⇌ Crotonobetaine [cytosol] + H+ [cytosol] | several | - | - | -
D-alanine transport in via proton symport (periplasm) | D-Alanine [periplasm] + H+ [periplasm] → D-Alanine [cytosol] + H+ [cytosol] | several | - | - | -
Ethanol reversible transport via diffusion (periplasm) | Ethanol [periplasm] ⇌ Ethanol [cytosol] | several | - | none (spontaneous) | -
Fatty-acid--CoA ligase (isobutanoate transport via vectoral Co-A coupling) | ATP [cytosol] + CoA [cytosol] + H+ [periplasm] + Isobutyrate [periplasm] → AMP [cytosol] + H+ [cytosol] + Diphosphate [cytosol] + Isobutyryl-CoA [cytosol] | several | - | - | -
Iron (II) transport via ABC system (GTP) (periplasm) | GTP [cytosol] + H2O [cytosol] + Fe2+ [periplasm] → Fe2+ [cytosol] + GDP [cytosol] + H+ [cytosol] + Phosphate [cytosol] | several | - | WP_036509272.1 | -
Iron (III) transport via ABC system (GTP) (periplasm) | GTP [cytosol] + H2O [cytosol] + Fe3+ [periplasm] → Fe3+ [cytosol] + GDP [cytosol] + H+ [cytosol] + Phosphate [cytosol] | several | - | WP_036509272.1 | -
Ferulate transport via diffusion   periplasm | Ferulate [periplasm] ⇌ Ferulate [cytosol] | several | - | - | -
Sn-glycerol-3-phosphocholine transport via ABC system (periplasm) | ATP [cytosol] + H2O [cytosol] + Sn-Glycero-3-phosphocholine [periplasm] → ADP [cytosol] + Sn-Glycero-3-phosphocholine [cytosol] + H+ [cytosol] + Phosphate [cytosol] | several | - | WP_036507719.1 and WP_036508634.1 and WP_036508637.1 and WP_036508639.1 | -
Sn-glycerol-3-phosphoethanolamine transport via ABC system (periplasm) | ATP [cytosol] + H2O [cytosol] + Sn-Glycero-3-phosphoethanolamine [periplasm] → ADP [cytosol] + Sn-Glycero-3-phosphoethanolamine [cytosol] + H+ [cytosol] + Phosphate [cytosol] | several | - | WP_036507719.1 and WP_036508634.1 and WP_036508637.1 and WP_036508639.1 | -
Sn-glycerol-3-phosphoglycerol transport via ABC system (periplasm) | ATP [cytosol] + H2O [cytosol] + Glycerophosphoglycerol [periplasm] → ADP [cytosol] + Glycerophosphoglycerol [cytosol] + H+ [cytosol] + Phosphate [cytosol] | several | - | WP_036507719.1 and WP_036508634.1 and WP_036508637.1 and WP_036508639.1 | -
D-glucose transport via ABC system (periplasm) | ATP [cytosol] + H2O [cytosol] + D-Glucose [periplasm] → ADP [cytosol] + D-Glucose [cytosol] + H+ [cytosol] + Phosphate [cytosol] | several | 3.6.3.17 | WP_036506819.1 and WP_036506822.1 and WP_036506825.1 and WP_081763672.1 | -
L-glutamine transport via ABC system (periplasm) | ATP [cytosol] + H2O [cytosol] + L-Glutamine [periplasm] → ADP [cytosol] + L-Glutamine [cytosol] + H+ [cytosol] + Phosphate [cytosol] | several | 3.6.3.21 | (WP_036507830.1 and WP_036507836.1) or (WP_036506737.1 and WP_036506739.1 and WP_036506742.1 and WP_036506747.1 and WP_089503592.1) | -
L-glutamate transport via ABC system (periplasm) | ATP [cytosol] + H2O [cytosol] + L-Glutamate [periplasm] → ADP [cytosol] + L-Glutamate [cytosol] + H+ [cytosol] + Phosphate [cytosol] | several | 3.6.3.21 | WP_036507641.1 and WP_036507642.1 and WP_036507643.1 and WP_036508084.1 | -
Sn-Glycerol 3-phosphate transport via ABC system (periplasm) | ATP [cytosol] + H2O [cytosol] + Glycerol 3-phosphate [periplasm] → ADP [cytosol] + Glycerol 3-phosphate [cytosol] + H+ [cytosol] + Phosphate [cytosol] | several | 3.6.3.20 | WP_036507719.1 and WP_036508634.1 and WP_036508637.1 and WP_036508639.1 | -
Glycolate transport via proton symport, reversible (periplasm) | Glycolate [periplasm] + H+ [periplasm] ⇌ Glycolate [cytosol] + H+ [cytosol] | several | - | WP_036506426.1 | -
Glycerol transport via channel (periplasm) | Glycerol [cytosol] ⇌ Glycerol [periplasm] | several | - | none (spontaneous) | -
Bicarbonate transport (Na/HCO3 cotransport periplasme) | Sodium [periplasm] + Bicarbonate [periplasm] → Bicarbonate [cytosol] + Sodium [cytosol] | several | - | WP_036506501.1 or WP_036506962.1 | -
H2O transport via diffusion (periplasm) | H2O [periplasm] ⇌ H2O [cytosol] | several | - | none (spontaneous) | -
H2s transport (periplasm) | Hydrogen sulfide [cytosol] → Hydrogen sulfide [periplasm] | several | - | none (spontaneous) | -
3-hydroxycinnamic acid transport via proton symport, reversible (periplasm) | 3-hydroxycinnamic acid [periplasm] + H+ [periplasm] ⇌ 3-hydroxycinnamic acid [cytosol] + H+ [cytosol] | several | - | WP_089503598.1 | -
L-histidine transport via ABC system (periplasm) | ATP [cytosol] + H2O [cytosol] + L-Histidine [periplasm] → ADP [cytosol] + H+ [cytosol] + L-Histidine [cytosol] + Phosphate [cytosol] | several | 3.6.3.21 | (WP_036507830.1 and WP_036507836.1) or (WP_036507641.1 and WP_036507642.1 and WP_036507643.1 and WP_036508084.1) or (WP_036506737.1 and WP_036506739.1 and WP_036506742.1 and WP_036506747.1 and WP_089503592.1) | -
3-(3-hydroxyphenyl)propionate transport via proton symport, reversible (periplasm) | 3-(3-hydroxy-phenyl)propionate [periplasm] + H+ [periplasm] ⇌ 3-(3-hydroxy-phenyl)propionate [cytosol] + H+ [cytosol] | several | - | WP_089503598.1 | -
L-isoleucine transport via ABC system (periplasm) | ATP [cytosol] + H2O [cytosol] + L-Isoleucine [periplasm] → ADP [cytosol] + H+ [cytosol] + L-Isoleucine [cytosol] + Phosphate [cytosol] | several | - | WP_036507641.1 and WP_036507642.1 and WP_036507643.1 and WP_036508084.1 | -
KDO(2)-lipid IV A transport via ABC system (periplasm) | ATP [cytosol] + H2O [cytosol] + KDO(2)-lipid IV(A) [cytosol] → ADP [cytosol] + H+ [cytosol] + Phosphate [cytosol] + KDO(2)-lipid IV(A) [periplasm] | several | - | WP_036512314.1 | -
L-leucine transport via ABC system (periplasm) | ATP [cytosol] + H2O [cytosol] + L-Leucine [periplasm] → ADP [cytosol] + H+ [cytosol] + L-Leucine [cytosol] + Phosphate [cytosol] | several | - | (WP_036507641.1 and WP_036507642.1 and WP_036507643.1 and WP_036508084.1) or (WP_036506737.1 and WP_036506739.1 and WP_036506742.1 and WP_036506747.1 and WP_089503592.1) | -
Methanol reversible transport via diffusion (periplasm) | Methanol [periplasm] ⇌ Methanol [cytosol] | several | - | none (spontaneous) | -
L-methionine transport via ABC system (periplasm) | ATP [cytosol] + H2O [cytosol] + L-Methionine [periplasm] → ADP [cytosol] + H+ [cytosol] + L-Methionine [cytosol] + Phosphate [cytosol] | several | - | WP_036507641.1 and WP_036507642.1 and WP_036507643.1 and WP_036508084.1 | -
Nitrate transport via ABC system (periplasm) | ATP [cytosol] + H2O [cytosol] + Nitrate [periplasm] → ADP [cytosol] + H+ [cytosol] + Nitrate [cytosol] + Phosphate [cytosol] | several | 3.6.3.26 | WP_036510805.1 and WP_051514389.1 | -
Ornithine transport via ABC system (periplasm) | ATP [cytosol] + H2O [cytosol] + Ornithine [periplasm] → ADP [cytosol] + H+ [cytosol] + Ornithine [cytosol] + Phosphate [cytosol] | several | 3.6.3.21 | - | -
Oxalate:Formate antiporter (periplasm) | Formate [cytosol] + Oxalate [periplasm] ⇌ Oxalate [cytosol] + Formate [periplasm] | several | - | - | -
Phosphatidate transport via ABC system (n-C12:0, periplasm) | ATP [cytosol] + H2O [cytosol] + 1,2-didodecanoyl-sn-glycerol 3-phosphate [cytosol] → ADP [cytosol] + H+ [cytosol] + Phosphate [cytosol] + 1,2-didodecanoyl-sn-glycerol 3-phosphate [periplasm] | several | - | WP_036507576.1 or WP_036512314.1 | -
Phosphatidate transport via ABC system (n-C14:0, periplasm) | ATP [cytosol] + H2O [cytosol] + 1,2-ditetradecanoyl-sn-glycerol 3-phosphate [cytosol] → ADP [cytosol] + H+ [cytosol] + Phosphate [cytosol] + 1,2-ditetradecanoyl-sn-glycerol 3-phosphate [periplasm] | several | - | WP_036507576.1 or WP_036512314.1 | -
Phosphatidate transport via ABC system (n-C14:1, periplasm) | ATP [cytosol] + H2O [cytosol] + 1,2-ditetradec-7-enoyl-sn-glycerol 3-phosphate [cytosol] → ADP [cytosol] + H+ [cytosol] + Phosphate [cytosol] + 1,2-ditetradec-7-enoyl-sn-glycerol 3-phosphate [periplasm] | several | - | WP_036507576.1 or WP_036512314.1 | -
Phosphatidate transport via ABC system (n-C16:0, periplasm) | ATP [cytosol] + H2O [cytosol] + 1,2-dihexadecanoyl-sn-glycerol 3-phosphate [cytosol] → ADP [cytosol] + H+ [cytosol] + Phosphate [cytosol] + 1,2-dihexadecanoyl-sn-glycerol 3-phosphate [periplasm] | several | - | WP_036507576.1 or WP_036512314.1 | -
Phosphatidate transport via ABC system (n-C16:1, periplasm) | ATP [cytosol] + H2O [cytosol] + 1,2-dihexadec-9-enoyl-sn-glycerol 3-phosphate [cytosol] → ADP [cytosol] + H+ [cytosol] + Phosphate [cytosol] + 1,2-dihexadec-9-enoyl-sn-glycerol 3-phosphate [periplasm] | several | - | WP_036507576.1 or WP_036512314.1 | -
Phosphatidate transport via ABC system (n-C18:0, periplasm) | ATP [cytosol] + H2O [cytosol] + 1,2-dioctadecanoyl-sn-glycerol 3-phosphate [cytosol] → ADP [cytosol] + H+ [cytosol] + Phosphate [cytosol] + 1,2-dioctadecanoyl-sn-glycerol 3-phosphate [periplasm] | several | - | WP_036507576.1 or WP_036512314.1 | -
Phosphatidate transport via ABC system (n-C18:1, periplasm) | ATP [cytosol] + H2O [cytosol] + 1,2-dioctadec-11-enoyl-sn-glycerol 3-phosphate [cytosol] → ADP [cytosol] + H+ [cytosol] + Phosphate [cytosol] + 1,2-dioctadec-11-enoyl-sn-glycerol 3-phosphate [periplasm] | several | - | WP_036507576.1 or WP_036512314.1 | -
Phosphatidylethanolamine transport via ABC system (n-C12:0, periplasm) | ATP [cytosol] + H2O [cytosol] + Phosphatidylethanolamine (didodecanoyl, n-C12:0) [cytosol] → ADP [cytosol] + H+ [cytosol] + Phosphate [cytosol] + Phosphatidylethanolamine (didodecanoyl, n-C12:0) [periplasm] | several | - | WP_036507576.1 or WP_036512314.1 | -
Phosphatidylethanolamine transport via ABC system (n-C14:0, periplasm) | ATP [cytosol] + H2O [cytosol] + Phosphatidylethanolamine (ditetradecanoyl, n-C14:0) [cytosol] → ADP [cytosol] + H+ [cytosol] + Phosphate [cytosol] + Phosphatidylethanolamine (ditetradecanoyl, n-C14:0) [periplasm] | several | - | WP_036507576.1 or WP_036512314.1 | -
Phosphatidylethanolamine transport via ABC system (n-C14:1, periplasm) | ATP [cytosol] + H2O [cytosol] + Phosphatidylethanolamine (ditetradec-7-enoyl, n-C14:1) [cytosol] → ADP [cytosol] + H+ [cytosol] + Phosphate [cytosol] + Phosphatidylethanolamine (ditetradec-7-enoyl, n-C14:1) [periplasm] | several | - | WP_036507576.1 or WP_036512314.1 | -
Phosphatidylethanolamine transport via ABC system (n-C16:0, periplasm) | ATP [cytosol] + H2O [cytosol] + Phosphatidylethanolamine (dihexadecanoyl, n-C16:0) [cytosol] → ADP [cytosol] + H+ [cytosol] + Phosphate [cytosol] + Phosphatidylethanolamine (dihexadecanoyl, n-C16:0) [periplasm] | several | - | WP_036507576.1 or WP_036512314.1 | -
Phosphatidylethanolamine transport via ABC system (n-C16:1, periplasm) | ATP [cytosol] + H2O [cytosol] + Phosphatidylethanolamine (dihexadec-9enoyl, n-C16:1) [cytosol] → ADP [cytosol] + H+ [cytosol] + Phosphate [cytosol] + Phosphatidylethanolamine (dihexadec-9enoyl, n-C16:1) [periplasm] | several | - | WP_036507576.1 or WP_036512314.1 | -
Phosphatidylethanolamine transport via ABC system (n-C18:0, periplasm) | ATP [cytosol] + H2O [cytosol] + Phosphatidylethanolamine (dioctadecanoyl, n-C18:0) [cytosol] → ADP [cytosol] + H+ [cytosol] + Phosphate [cytosol] + Phosphatidylethanolamine (dioctadecanoyl, n-C18:0) [periplasm] | several | - | WP_036507576.1 or WP_036512314.1 | -
Phosphatidylethanolamine transport via ABC system (n-C18:1, periplasm) | ATP [cytosol] + H2O [cytosol] + Phosphatidylethanolamine (dioctadec-11-enoyl, n-C18:1) [cytosol] → ADP [cytosol] + H+ [cytosol] + Phosphate [cytosol] + Phosphatidylethanolamine (dioctadec-11-enoyl, n-C18:1) [periplasm] | several | - | WP_036507576.1 or WP_036512314.1 | -
Phosphatidylglycerol transport via ABC system (n-C12:0, periplasm) | ATP [cytosol] + H2O [cytosol] + Phosphatidylglycerol (didodecanoyl, n-C12:0) [cytosol] → ADP [cytosol] + H+ [cytosol] + Phosphate [cytosol] + Phosphatidylglycerol (didodecanoyl, n-C12:0) [periplasm] | several | - | WP_036507576.1 or WP_036512314.1 | -
Phosphatidylglycerol transport via ABC system (n-C14:0, periplasm) | ATP [cytosol] + H2O [cytosol] + Phosphatidylglycerol (ditetradecanoyl, n-C14:0) [cytosol] → ADP [cytosol] + H+ [cytosol] + Phosphate [cytosol] + Phosphatidylglycerol (ditetradecanoyl, n-C14:0) [periplasm] | several | - | WP_036507576.1 or WP_036512314.1 | -
Phosphatidylglycerol transport via ABC system (n-C14:1, periplasm) | ATP [cytosol] + H2O [cytosol] + Phosphatidylglycerol (ditetradec-7-enoyl, n-C14:1) [cytosol] → ADP [cytosol] + H+ [cytosol] + Phosphate [cytosol] + Phosphatidylglycerol (ditetradec-7-enoyl, n-C14:1) [periplasm] | several | - | WP_036507576.1 or WP_036512314.1 | -
Phosphatidylglycerol transport via ABC system (n-C16:0, periplasm) | ATP [cytosol] + H2O [cytosol] + Phosphatidylglycerol (dihexadecanoyl, n-C16:0) [cytosol] → ADP [cytosol] + H+ [cytosol] + Phosphate [cytosol] + Phosphatidylglycerol (dihexadecanoyl, n-C16:0) [periplasm] | several | - | WP_036507576.1 or WP_036512314.1 | -
Phosphatidylglycerol transport via ABC system (n-C16:1, periplasm) | ATP [cytosol] + H2O [cytosol] + Phosphatidylglycerol (dihexadec-9-enoyl, n-C16:1) [cytosol] → ADP [cytosol] + H+ [cytosol] + Phosphate [cytosol] + Phosphatidylglycerol (dihexadec-9-enoyl, n-C16:1) [periplasm] | several | - | WP_036507576.1 or WP_036512314.1 | -
Phosphatidylglycerol transport via ABC system (n-C18:0, periplasm) | ATP [cytosol] + H2O [cytosol] + Phosphatidylglycerol (dioctadecanoyl, n-C18:0) [cytosol] → ADP [cytosol] + H+ [cytosol] + Phosphate [cytosol] + Phosphatidylglycerol (dioctadecanoyl, n-C18:0) [periplasm] | several | - | WP_036507576.1 or WP_036512314.1 | -
Phosphatidylglycerol transport via ABC system (n-C18:1, periplasm) | ATP [cytosol] + H2O [cytosol] + Phosphatidylglycerol (dioctadec-11-enoyl, n-C18:1) [cytosol] → ADP [cytosol] + H+ [cytosol] + Phosphate [cytosol] + Phosphatidylglycerol (dioctadec-11-enoyl, n-C18:1) [periplasm] | several | - | WP_036507576.1 or WP_036512314.1 | -
Phosphatidylglycerophosphate transport via ABC system (n-C12:0, periplasm) | ATP [cytosol] + H2O [cytosol] + Phosphatidylglycerophosphate (didodecanoyl, n-C12:0) [cytosol] → ADP [cytosol] + H+ [cytosol] + Phosphate [cytosol] + Phosphatidylglycerophosphate (didodecanoyl, n-C12:0) [periplasm] | several | - | WP_036507576.1 or WP_036512314.1 | -
Phosphatidylglycerophosphate transport via ABC system (n-C14:0, periplasm) | ATP [cytosol] + H2O [cytosol] + Phosphatidylglycerophosphate (ditetradecanoyl, n-C14:0) [cytosol] → ADP [cytosol] + H+ [cytosol] + Phosphate [cytosol] + Phosphatidylglycerophosphate (ditetradecanoyl, n-C14:0) [periplasm] | several | - | WP_036507576.1 or WP_036512314.1 | -
Phosphatidylglycerophosphate transport via ABC system (n-C14:1, periplasm) | ATP [cytosol] + H2O [cytosol] + Phosphatidylglycerophosphate (ditetradec-7-enoyl, n-C14:1) [cytosol] → ADP [cytosol] + H+ [cytosol] + Phosphate [cytosol] + Phosphatidylglycerophosphate (ditetradec-7-enoyl, n-C14:1) [periplasm] | several | - | WP_036507576.1 or WP_036512314.1 | -
Phosphatidylglycerophosphate transport via ABC system (n-C16:0, periplasm) | ATP [cytosol] + H2O [cytosol] + Phosphatidylglycerophosphate (dihexadecanoyl, n-C16:0) [cytosol] → ADP [cytosol] + H+ [cytosol] + Phosphate [cytosol] + Phosphatidylglycerophosphate (dihexadecanoyl, n-C16:0) [periplasm] | several | - | WP_036507576.1 or WP_036512314.1 | -
Phosphatidylglycerophosphate transport via ABC system (n-C16:1, periplasm) | ATP [cytosol] + H2O [cytosol] + Phosphatidylglycerophosphate (dihexadec-9-enoyl, n-C16:1) [cytosol] → ADP [cytosol] + H+ [cytosol] + Phosphate [cytosol] + Phosphatidylglycerophosphate (dihexadec-9-enoyl, n-C16:1) [periplasm] | several | - | WP_036507576.1 or WP_036512314.1 | -
Phosphatidylglycerophosphate transport via ABC system (n-C18:0, periplasm) | ATP [cytosol] + H2O [cytosol] + Phosphatidylglycerophosphate (dioctadecanoyl, n-C18:0) [cytosol] → ADP [cytosol] + H+ [cytosol] + Phosphate [cytosol] + Phosphatidylglycerophosphate (dioctadecanoyl, n-C18:0) [periplasm] | several | - | WP_036507576.1 or WP_036512314.1 | -
Phosphatidylglycerophosphate transport via ABC system (n-C18:1, periplasm) | ATP [cytosol] + H2O [cytosol] + Phosphatidylglycerophosphate (dioctadec-11-enoyl, n-C18:1) [cytosol] → ADP [cytosol] + H+ [cytosol] + Phosphate [cytosol] + Phosphatidylglycerophosphate (dioctadec-11-enoyl, n-C18:1) [periplasm] | several | - | WP_036507576.1 or WP_036512314.1 | -
Phosphate transport in via three Na+ symporter (periplasm) | 3 Sodium [periplasm] + Phosphate [periplasm] → 3 Sodium [cytosol] + Phosphate [cytosol] | several | - | WP_036508944.1 | -
H+/Propionate symporter (periplasm) | H+ [periplasm] + Propionate (n-C3:0) [periplasm] → H+ [cytosol] + Propionate (n-C3:0) [cytosol] | several | - | WP_036514183.1 | -
Na+/Propionate symporter (periplasm) | Sodium [periplasm] + Propionate (n-C3:0) [periplasm] → Sodium [cytosol] + Propionate (n-C3:0) [cytosol] | several | - | WP_036514183.1 | -
3-phenylpropionate transport via proton symport, reversible (periplasm) | H+ [periplasm] + Phenylpropanoate [periplasm] ⇌ H+ [cytosol] + Phenylpropanoate [cytosol] | several | - | WP_036513005.1 | -
L-proline transport via ABC system (periplasm) | ATP [cytosol] + H2O [cytosol] + L-Proline [periplasm] → ADP [cytosol] + H+ [cytosol] + Phosphate [cytosol] + L-Proline [cytosol] | several | - | (WP_036509962.1 and WP_036509965.1 and WP_036509968.1) or (WP_036507641.1 and WP_036507642.1 and WP_036507643.1 and WP_036508084.1) or (WP_036506737.1 and WP_036506739.1 and WP_036506742.1 and WP_036506747.1 and WP_089503592.1) | -
Putrescine transport via ABC system (periplasm) | ATP [cytosol] + H2O [cytosol] + Putrescine [periplasm] → ADP [cytosol] + H+ [cytosol] + Phosphate [cytosol] + Putrescine [cytosol] | several | 3.6.3.31 | WP_036506849.1 or (WP_036506654.1 and WP_036506660.1 and WP_036513366.1 and WP_036514379.1) or (WP_036506654.1 and WP_036513366.1 and WP_036514374.1 and WP_036514379.1) or (WP_036506843.1 and WP_036506846.1 and WP_036506849.1 and WP_036507350.1) or (WP_036507654.1 and WP_036514377.1 and WP_036514379.1 and WP_036514436.1) or (WP_036514374.1 and WP_036514377.1 and WP_036514379.1 and WP_036514436.1) | -
P XYLtpp | P-methyltoluene [periplasm] ⇌ P-methyltoluene [cytosol] | several | - | - | -
Pyruvate reversible transport via proton symport (periplasm) | H+ [periplasm] + Pyruvate [periplasm] ⇌ H+ [cytosol] + Pyruvate [cytosol] | several | - | WP_036514183.1 | -
Pyruvate transport via sodium symport | Sodium [periplasm] + Pyruvate [periplasm] → Sodium [cytosol] + Pyruvate [cytosol] | several | - | WP_036514183.1 | -
Salmochelin S4 transport via ABC system periplasm | ATP [cytosol] + H2O [cytosol] + Salmochelin-S4 [cytosol] → ADP [cytosol] + H+ [cytosol] + Phosphate [cytosol] + Salmochelin-S4 [periplasm] | several | - | WP_051514226.1 | -
Taurine transport via ABC system (periplasm) | ATP [cytosol] + H2O [cytosol] + Taurine [periplasm] → ADP [cytosol] + H+ [cytosol] + Phosphate [cytosol] + Taurine [cytosol] | several | 3.6.3.36 | - | -
Urea transport via facilitate diffusion (periplasm) | Urea [periplasm] ⇌ Urea [cytosol] | several | - | - | -
L-valine transport via ABC system (periplasm) | ATP [cytosol] + H2O [cytosol] + L-Valine [periplasm] → ADP [cytosol] + H+ [cytosol] + Phosphate [cytosol] + L-Valine [cytosol] | several | - | WP_036507641.1 and WP_036507642.1 and WP_036507643.1 and WP_036508084.1 | -
Vanillinproton symport transport | H+ [periplasm] + Vanillin [periplasm] ⇌ H+ [cytosol] + Vanillin [cytosol] | several | - | - | -
L-arginine transport via ABC system (periplasm) | ATP [cytosol] + H2O [cytosol] + L-Arginine [periplasm] → ADP [cytosol] + L-Arginine [cytosol] + H+ [cytosol] + Phosphate [cytosol] | several | 3.6.3.21 | (WP_036507830.1 and WP_036507836.1) or (WP_036507641.1 and WP_036507642.1 and WP_036507643.1 and WP_036508084.1) | -
L-arginine transport out via proton antiport (cytoplasm to periplasm) | L-Arginine [cytosol] + H+ [periplasm] → H+ [cytosol] + L-Arginine [periplasm] | several | - | WP_036506726.1 | -
Arsenate reversible transport via symport (periplasm) | H+ [periplasm] + Arsenate [periplasm] ⇌ Arsenate [cytosol] + H+ [cytosol] | several | - | - | -
Arsenate transporter via sodium antiport (periplasm) | Arsenate [cytosol] + Sodium [periplasm] → Sodium [cytosol] + Arsenate [periplasm] | several | - | WP_036513495.1 | -
L-cysteine export via ABC system (cytoplasm to periplasm) | ATP [cytosol] + L-Cysteine [cytosol] + H2O [cytosol] → ADP [cytosol] + H+ [cytosol] + Phosphate [cytosol] + L-Cysteine [periplasm] | several | 3.6.3.21 | WP_051514372.1 and WP_081763799.1 | -
L-cysteine uptake via ABC system (periplasm) | ATP [cytosol] + H2O [cytosol] + L-Cysteine [periplasm] → ADP [cytosol] + L-Cysteine [cytosol] + H+ [cytosol] + Phosphate [cytosol] | several | 3.6.3.21 | WP_036507828.1 and WP_036507833.1 and WP_036514683.1 | -
L-cysteine export via facilitated transport | L-Cysteine [cytosol] → L-Cysteine [periplasm] | several | - | WP_036506716.1 or WP_036508346.1 or WP_036511545.1 or WP_051514322.1 | -
Glutathione export via ABC system (cytoplasm to periplasm) | ATP [cytosol] + Reduced glutathione [cytosol] + H2O [cytosol] → ADP [cytosol] + H+ [cytosol] + Phosphate [cytosol] + Reduced glutathione [periplasm] | several | - | WP_051514372.1 and WP_081763799.1 | -
Reduced glutathione via ABC system (periplasm) | ATP [cytosol] + H2O [cytosol] + Reduced glutathione [periplasm] → ADP [cytosol] + Reduced glutathione [cytosol] + H+ [cytosol] + Phosphate [cytosol] | several | - | WP_036509793.1 and WP_036510907.1 and WP_036510910.1 and WP_036510914.1 | -
Indole transport via proton symport, irreversible (periplasm) | H+ [cytosol] + Indole [cytosol] → H+ [periplasm] + Indole [periplasm] | several | - | WP_036512374.1 or WP_081763860.1 or (WP_036511396.1 and WP_081763860.1) or (WP_036511396.1 and WP_051514332.1 and WP_081763860.1) | -
Indole transport via proton symport, reversible (periplasm) | H+ [periplasm] + Indole [periplasm] ⇌ H+ [cytosol] + Indole [cytosol] | several | - | - | -
L-lysine transport via ABC system (periplasm) | ATP [cytosol] + H2O [cytosol] + L-Lysine [periplasm] → ADP [cytosol] + H+ [cytosol] + L-Lysine [cytosol] + Phosphate [cytosol] | several | 3.6.3.21 | (WP_036507830.1 and WP_036507836.1) or (WP_036511623.1 and WP_036511626.1 and WP_051514445.1 and WP_051514457.1) | -
L-lysine transport out via proton antiport (cytoplasm to periplasm) | L-Lysine [cytosol] + H+ [periplasm] → H+ [cytosol] + L-Lysine [periplasm] | several | - | WP_036506726.1 or WP_036513432.1 | -
Spermidine transport via ABC system (periplasm) | ATP [cytosol] + H2O [cytosol] + Spermidine [periplasm] → ADP [cytosol] + H+ [cytosol] + Phosphate [cytosol] + Spermidine [cytosol] | several | 3.6.3.31 | WP_036506843.1 and WP_036506846.1 and WP_036506849.1 and WP_036507350.1 | -
Spermidine transport out via proton antiport (periplasm) | Spermidine [cytosol] + H+ [periplasm] → H+ [cytosol] + Spermidine [periplasm] | several | - | - | -

Genes: WP_036513518.1, WP_036514183.1, WP_036507820.1, WP_036507830.1, WP_036507836.1, WP_036507641.1, WP_036507642.1, WP_036507643.1, WP_036508084.1, WP_036506726.1, WP_036513495.1, WP_036509679.1, WP_036509962.1, WP_036509965.1, WP_036509968.1, WP_051514372.1, WP_081763799.1, WP_036507828.1, WP_036507833.1, WP_036514683.1, WP_036506716.1, WP_036508346.1, WP_036511545.1, WP_051514322.1, WP_036509272.1, WP_036507719.1, WP_036508634.1, WP_036508637.1, WP_036508639.1, WP_036506819.1, WP_036506822.1, WP_036506825.1, WP_081763672.1, WP_036506737.1, WP_036506739.1, WP_036506742.1, WP_036506747.1, WP_089503592.1, WP_036506426.1, WP_036509793.1, WP_036510907.1, WP_036510910.1, WP_036510914.1, WP_036506501.1, WP_036506962.1, WP_089503598.1, WP_036512374.1, WP_081763860.1, WP_036511396.1, WP_051514332.1, WP_036512314.1, WP_036511623.1, WP_036511626.1, WP_051514445.1, WP_051514457.1, WP_036513432.1, WP_036510805.1, WP_051514389.1, WP_036507576.1, WP_036508944.1, WP_036513005.1, WP_036506849.1, WP_036506654.1, WP_036506660.1, WP_036513366.1, WP_036514379.1, WP_036514374.1, WP_036506843.1, WP_036506846.1, WP_036507350.1, WP_036507654.1, WP_036514377.1, WP_036514436.1, WP_051514226.1

Subsystem: Transport, Inner Membrane